A KEGG organism pathway
Organism: Cruoricaptor ignavus (Prokaryotes > Bacteria > Bacteroidota > Cruoricaptor)
The steps and any description are KEGG's general ones. This genome's genes are matched to them by orthology.
Only part of this genome's gene assignments is listed here.

Reaction sequence 1
(1) D-Glucose 1-phosphate => dTDP-glucose. dTTP + D-Glucose 1-phosphate <=> Diphosphate + dTDP-glucose (R02328, EC 2.7.7.24). Catalysed by glucose-1-phosphate thymidylyltransferase: IMZ16_03460, rfbA (IMZ16_09170).
(2) dTDP-glucose => dTDP-4-oxo-6-deoxy-D-glucose. dTDP-glucose <=> dTDP-4-oxo-6-deoxy-D-glucose + H2O (R06513, EC 4.2.1.46). Catalysed by dTDP-glucose 4,6-dehydratase: rfbB (IMZ16_09160).
(3) dTDP-4-oxo-6-deoxy-D-glucose <=> dTDP-4-dehydro-beta-L-rhamnose (R06514, EC 5.1.3.13). Catalysed by dTDP-4-dehydrorhamnose 3,5-epimerase: rfbC (IMZ16_09155).
(4) dTDP-4-dehydro-beta-L-rhamnose => dTDP-L-rhamnose. dTDP-L-rhamnose + NADP+ <=> dTDP-4-dehydro-beta-L-rhamnose + NADPH + H+ (R02777, EC 1.1.1.133). Catalysed by dTDP-4-dehydrorhamnose reductase: rfbD (IMZ16_07945).

Further reactions
D-Glucose 1-phosphate <=> D-Glucose 6-phosphate (R08639, EC 5.4.2.2). Catalysed by phosphoglucomutase: IMZ16_10090.
D-Glucose => D-Glucose 6-phosphate. ATP + D-Glucose <=> ADP + D-Glucose 6-phosphate (R00299, EC 2.7.1.2). Catalysed by glucokinase: IMZ16_02560; glucokinase: IMZ16_06350.

This pathway is Streptomycin biosynthesis - Cruoricaptor ignavus.
KEGG pathway civ00521
Class: Metabolism > Biosynthesis of other secondary metabolites

Streptomycin is an aminocyclitol-aminoglycoside antibiotic produced by Streptomyces griseus. Streptomycin consists of aminocyclitol (streptidine), 6-deoxyhexose (streptose), and N-methyl-L-glucosamine moieties, which are formed by independent biosynthetic pathways. All of the moieties are derived from D-glucose. The streptidine moiety is synthesized via myo-inositol, which is then oxidized at C-1 and transaminated to give scyllo-inosamine. After phosphorylation, the compound is transamidinated by arginine. The same procedure is repeated at the C-3 position. The streptose moiety is made from D-glucose via a dTDP-glucose pathway. The exact biosynthetic route for the N-methyl-L-glucosamine moiety is unknown, though the biosynthetic gene cluster have been proposed.

Modules complete in this genome
dTDP-L-Rha biosynthesis, Glc-1P => dTDP-L-Rha (M00793)
